S-adenosylmethioninamine biosynthesis in Halobacillus aidingensis

Class: Amine and polyamine biosynthesis. Proteins placed by automatic annotation (unreviewed entries).

Sub-pathway: S-adenosylmethioninamine from S-adenosyl-L-methionine
Step 1 of 1: adenosylmethionine decarboxylase (EC 4.1.1.50). Genes: speH (SAMN05421677_101100, A0A1H0E5U1)
  S-adenosyl-L-methionine + H(+) = S-adenosyl 3-(methylsulfanyl)propylamine + CO2 [RHEA:15981]
